Nicotinate and nicotinamide metabolism - Apis dorsata (giant honeybee)
KEGG pathway adr00760
Organism: Apis dorsata (giant honeybee) (Eukaryotes > Animals > Insects > Hymenoptera)
Projected from a reference pathway through KEGG orthologs, so not all of it need apply to this organism.
Only part of this genome's gene assignments is listed here.
Class: Metabolism > Metabolism of cofactors and vitamins

Reactions
  Deamino-NAD+ => NAD+. ATP + Deamino-NAD+ + L-Glutamine + H2O <=> AMP + Diphosphate + NAD+ + L-Glutamate (R00257, EC 6.3.5.1). Catalysed by NAD+ synthase (glutamine-hydrolysing): Nadsyn (102674953).
  Nicotinate D-ribonucleotide <=> Nicotinate. Nicotinate D-ribonucleotide + Diphosphate + ADP + Orthophosphate <=> Nicotinate + 5-Phospho-alpha-D-ribose 1-diphosphate + ATP + H2O + H+ (R01724, EC 6.3.4.21). Catalysed by nicotinate phosphoribosyltransferase: Naprt (102676153).
  Nicotinate D-ribonucleotide => Nicotinate D-ribonucleoside. Nicotinate D-ribonucleotide + H2O <=> Nicotinate D-ribonucleoside + Orthophosphate (R03346, EC 3.1.3.5). Catalysed by 5'-nucleotidase: Nt5b (102677417); 5'-nucleotidase: 102680662.
  Nicotinate D-ribonucleoside <=> Nicotinate. Nicotinate D-ribonucleoside + Orthophosphate <=> Nicotinate + alpha-D-Ribose 1-phosphate + H+ (R02295, EC 2.4.2.1). Catalysed by purine-nucleoside phosphorylase: 102681941.
  Nicotinate D-ribonucleoside => Nicotinate D-ribonucleotide. Nicotinate D-ribonucleotide + ADP <=> Nicotinate D-ribonucleoside + ATP (R03347, EC 2.7.1.173). Catalysed by nicotinamide/nicotinate riboside kinase: Nrk1 (102674498).
  NAD+ => Nicotinamide. NAD+ + H2O <=> Nicotinamide + ADP-ribose (R00102, EC 3.2.2.6). Catalysed by NAD(+) hydrolase SARM1: Sarm (102672240).
  NAD+ => Nicotinamide. NAD+ + Histone N6-acetyl-L-lysine + H2O <=> Nicotinamide + Histone-L-lysine + O-Acetyl-ADP-ribose + H+ (R10633, EC 2.3.1.286). Catalysed by NAD-dependent protein deacetylase sirtuin 1: Sirt1 (102672388); NAD-dependent protein deacetylase sirtuin 2: Sirt2 (102674838); NAD-dependent protein deacetylase/lipoamidase sirtuin 4: Sirt4 (102671294); NAD-dependent protein deacetylase sirtuin 5: 102673015; NAD-dependent protein deacetylase sirtuin 6: Sirt6 (102676173); NAD-dependent protein deacetylase sirtuin 7: Sirt7 (102674336).
  NAD+ => Nicotinamide. NAD+ + Protein N6-acetyl-L-lysine + H2O <=> Nicotinamide + Protein lysine + O-Acetyl-ADP-ribose + H+ (R10634, EC 2.3.1.286). Catalysed by NAD-dependent protein deacetylase sirtuin 1: Sirt1; NAD-dependent protein deacetylase sirtuin 2: Sirt2; NAD-dependent protein deacetylase/lipoamidase sirtuin 4: Sirt4; NAD-dependent protein deacetylase sirtuin 5: 102673015; NAD-dependent protein deacetylase sirtuin 6: Sirt6; NAD-dependent protein deacetylase sirtuin 7: Sirt7.
  Nicotinamide D-ribonucleotide => Nicotinamide-beta-riboside. Nicotinamide D-ribonucleotide + H2O <=> Nicotinamide-beta-riboside + Orthophosphate (R02323, EC 3.1.3.5). Catalysed by 5'-nucleotidase: Nt5b; 5'-nucleotidase: 102680662.
  Nicotinamide-beta-riboside <=> Nicotinamide. Nicotinamide-beta-riboside + Orthophosphate <=> Nicotinamide + alpha-D-Ribose 1-phosphate (R02294, EC 2.4.2.1). Catalysed by purine-nucleoside phosphorylase: 102681941.
  Nicotinamide-beta-riboside => Nicotinamide D-ribonucleotide. ATP + Nicotinamide-beta-riboside <=> ADP + Nicotinamide D-ribonucleotide (R02324, EC 2.7.1.22). Catalysed by nicotinamide/nicotinate riboside kinase: Nrk1.
